MapMan bin: Cell cycle organisation > mitosis and meiosis
Species: Brassica oleracea
Database: MapMan bin assignment (PLAZA 5.0)
Identifier: 13.3
Parent bin: Cell cycle organisation
Child terms with annotated genes: Cell cycle organisation > mitosis and meiosis > chromatin condensation (13); Cell cycle organisation > mitosis and meiosis > chromosome segregation (25); Cell cycle organisation > mitosis and meiosis > metaphase to anaphase transition (35); Cell cycle organisation > mitosis and meiosis > sister chromatid separation (67); Cell cycle organisation > mitosis and meiosis > meiotic recombination (85)

Cell cycle organisation > mitosis and meiosis > chromatin condensation (13):
- BolC1t04731H
- BolC3t18703H
- BolC3t19451H
- BolC4t23260H
- BolC4t25093H
- BolC4t26020H
- BolC4t27689H
- BolC5t33716H
- BolC6t36150H
- BolC6t38979H
- BolC7t44308H
- BolC7t45276H
- BolC8t50853H

Cell cycle organisation > mitosis and meiosis > chromosome segregation (25):
- BolC5t30118H
- BolC6t37412H
- BolC3t18931H
- BolC3t14046H
- BolC7t45275H
- BolC8t52791H
- BolC4t26003H
- BolC4t24246H
- BolC1t04742H
- BolC7t43222H
- BolC8t52879H
- BolC6t36151H
- BolC1t05486H
- BolC4t25901H
- BolC5t28990H
- BolC5t33789H
- BolC4t28666H
- BolC9t57329H
- BolC2t07687H
- BolC3t14948H
- BolC8t50589H
- BolC4t22268H
- BolC2t06049H
- BolC1t04788H
- BolC6t39828H

Cell cycle organisation > mitosis and meiosis > metaphase to anaphase transition (35):
BolC1t00519H, BolC1t01500H, BolC1t01676H, BolC1t03163H, BolC1t04365H, BolC2t06011H, BolC2t06204H, BolC2t09515H, BolC2t11928H, BolC3t12820H, BolC3t13223H, BolC3t15759H, BolC3t15879H, BolC3t18168H, BolC3t21284H, BolC4t21976H, BolC4t22455H, BolC4t23408H, BolC4t23412H, BolC4t23413H, BolC4t26245H, BolC5t29255H, BolC5t32090H, BolC5t33170H, BolC5t33768H,
BolC6t35678H, BolC7t40564H, BolC7t40857H, BolC7t41959H, BolC7t44690H, BolC7t45721H, BolC7t46403H, BolC8t49941H, BolC8t52640H, BolC9t56295H

Cell cycle organisation > mitosis and meiosis > sister chromatid separation (67):
BolC8t50593H, BolC8t49361H, BolC5t29257H, BolC6t40385H, BolC8t52014H, BolC7t46344H, BolC4t25359H, BolC3t16943H, BolC3t21252H, BolC9t59888H, BolC5t30147H, BolC2t08706H, BolC9t58913H, BolC4t21648H, BolC1t00697H, BolC9t59996H, BolC7t46313H, BolC1t02501H, BolC9t58997H, BolC3t15547H, BolC9t59287H, BolC1t04945H, BolC2t10981H, BolC3t17695H, BolC2t09500H,
BolC4t22359H, BolC6t36895H, BolC9t57476H, BolC6t38247H, BolC4t27174H, BolC1t04996H, BolC4t27782H, BolC1t01691H, BolC9t59886H, BolC3t13383H, BolC8t52375H, BolC9t59004H, BolC7t45725H, BolC8t51057H, BolC1t05396H, BolC6t40191H, BolC4t24898H, BolC8t47062H, BolC9t56064H, BolC2t09507H, BolC9t56942H, BolC1t00922H, BolC8t51769H, BolC3t14406H, BolC2t06746H,
BolC4t26366H, BolSC21t60282H, BolC1t04418H, BolC6t38118H, BolC3t12751H, BolC9t56722H, BolC6t40183H, BolC3t21111H, BolC6t38544H, BolC2t06707H, BolC5t29675H, BolC6t36294H, BolC1t04101H, BolC8t47860H, BolC7t43676H, BolC4t23123H, BolC4t22942H

Cell cycle organisation > mitosis and meiosis > meiotic recombination (85):
BolC7t44434H, BolC6t39148H, BolC5t32466H, BolC8t47322H, BolC5t29750H, BolC7t43235H, BolC3t15845H, BolC9t56223H, BolC5t35073H, BolC4t25665H, BolC8t52903H, BolC9t59631H, BolC9t54593H, BolC7t42688H, BolC3t12936H, BolC2t10676H, BolC9t55007H, BolC2t08185H, BolC1t03666H, BolC7t44835H, BolC3t14238H, BolC3t12595H, BolC9t54641H, BolC1t03073H, BolC8t46943H,
BolC7t46547H, BolC8t52400H, BolC5t33100H, BolC4t23106H, BolC8t51659H, BolC6t36909H, BolC2t07497H, BolC4t27810H, BolC2t11507H, BolC5t31211H, BolC7t45601H, BolC7t44922H, BolC9t53717H, BolC5t29286H, BolC8t48353H, BolC4t21751H, BolC1t04092H, BolC5t28826H, BolC3t13941H, BolC6t36002H, BolC8t47324H, BolC8t47800H, BolC9t57330H, BolC6t40236H, BolC2t12375H,
BolC8t48465H, BolC2t12131H, BolC5t29739H, BolC9t53629H, BolC9t53852H, BolC7t43677H, BolC8t52382H, BolC3t14484H, BolC1t05400H, BolC6t37194H, BolC1t05863H, BolC9t53675H, BolC7t46152H, BolC5t29413H, BolC7t41345H, BolC9t55651H, BolC6t40286H, BolC2t08313H, BolC9t57827H, BolC4t26687H, BolC1t01228H, BolC7t43779H, BolC6t36675H, BolC9t54647H, BolC1t02849H,
BolC8t48255H, BolC5t29798H, BolC1t05139H, BolC3t14320H, BolC8t49040H, BolC3t21472H, BolC6t38227H, BolC1t01930H, BolC7t45528H, BolC4t26964H
